Organism: Plantibacter flavus. Proteins placed by automatic annotation (unreviewed entries).

Sub-pathway: D-glyceraldehyde 3-phosphate and beta-D-fructose 6-phosphate from D-ribose 5-phosphate and D-xylulose 5-phosphate (non-oxidative stage)
Step 2 of 3: transaldolase (EC 2.2.1.2). Genes: tal (EDD42_1986, A0A3N2C324)
  D-sedoheptulose 7-phosphate + D-glyceraldehyde 3-phosphate = D-erythrose 4-phosphate + beta-D-fructose 6-phosphate [RHEA:17053]

Sub-pathway: D-ribulose 5-phosphate from D-glucose 6-phosphate (oxidative stage)
Step 1 of 3: glucose-6-phosphate dehydrogenase (NADP(+)) (EC 1.1.1.49); glucose-6-phosphate dehydrogenase [NAD(P)(+)] (EC 1.1.1.363). Genes: zwf (EDD42_1984, A0A1S7B9K6)
  D-glucose 6-phosphate + NADP(+) = 6-phospho-D-glucono-1,5-lactone + NADPH + H(+) [RHEA:15841]
Step 2 of 3: 6-phosphogluconolactonase (EC 3.1.1.31). Genes: pgl (EDD42_1982, A0A3N2C320)
  6-phospho-D-glucono-1,5-lactone + H2O = 6-phospho-D-gluconate + H(+) [RHEA:12556]
Step 3 of 3: phosphogluconate dehydrogenase (NADP(+)-dependent, decarboxylating) (EC 1.1.1.44). Genes: EDD42_1294 (A0A3N2C165)
  6-phospho-D-gluconate + NADP(+) = D-ribulose 5-phosphate + CO2 + NADPH [RHEA:10116]

Pathway: pentose phosphate pathway (carbohydrate degradation) in Plantibacter flavus.
